Glycerophospholipid metabolism in Prosthecomicrobium hirschii 16
Subsystem of EMBL GEMs Prosthecomicrobium hirschii 16, a genome-scale metabolic model of Prosthecomicrobium hirschii 16. It holds 127 reactions and 18 genes.
The model file names no subsystems; reactions are grouped by the subsystem or pathway that their identifiers have in BiGG, VMH, KEGG or MetaCyc, so a group may be only a fragment of its pathway.

1. Acyl-(acyl carrier protein):phosphate acyltransferase (C12:0) (ACPPAT120)
   Dodecanoyl-ACP (n-C12:0ACP) + H+ + Phosphate → Acyl carrier protein + Dodecanoly-phosphate (n-C12:0)  (cytosol)
   Genes: WP_054361126.1 or (WP_054361047.1 and WP_054361126.1)

2. Acyl-phosphate:glycerol-3-phosphate acyltransferase (C12:0) (APG3PAT120)
   Dodecanoly-phosphate (n-C12:0) + Glycerol 3-phosphate → 1-dodecanoyl-sn-glycerol 3-phosphate + H+ + Phosphate  (cytosol)
   Genes: WP_054357182.1

3. 1-tetradecanoyl-sn-glycerol 3-phosphate O-acyltransferase (n-C12:0) (AGPAT120), EC 2.3.1.51
   1-dodecanoyl-sn-glycerol 3-phosphate + Dodecanoyl-ACP (n-C12:0ACP) → Acyl carrier protein + 1,2-didodecanoyl-sn-glycerol 3-phosphate  (cytosol)
   Genes: WP_054362158.1 or WP_083463527.1

4. CDP-diacylglycerol synthetase (n-C12:0) (DASYN120), EC 2.7.7.41
   CTP + H+ + 1,2-didodecanoyl-sn-glycerol 3-phosphate → CDP-1,2-didodecanoylglycerol + Diphosphate  (cytosol)
   Genes: WP_054362298.1

5. Phosphatidylglycerol synthase (n-C12:0) (PGSA120), EC 2.7.8.5
   CDP-1,2-didodecanoylglycerol + Glycerol 3-phosphate → CMP + H+ + Phosphatidylglycerophosphate (didodecanoyl, n-C12:0)  (cytosol)
   Genes: WP_054360612.1 or WP_054361776.1

6. Phosphatidylserine syntase (n-C12:0) (PSSA120), EC 2.7.8.8
   CDP-1,2-didodecanoylglycerol + L-Serine → CMP + H+ + Phosphatidylserine (didodecanoyl, n-C12:0)  (cytosol)

7. Phosphatidylserine decarboxylase (n-C12:0) (PSD120), EC 4.1.1.65
   H+ + Phosphatidylserine (didodecanoyl, n-C12:0) → CO2 + Phosphatidylethanolamine (didodecanoyl, n-C12:0)  (cytosol)
   Genes: WP_054361238.1

8. Acylphosphatase (C12:0) (APH120)
   Dodecanoly-phosphate (n-C12:0) + H2O → Dodecanoate (n-C12:0) + 2 H+ + Phosphate  (cytosol)
   Genes: WP_054361030.1

9. 2-acyl-glycerophospho-ethanolamine acyltransferase (n-C12:0) (2AGPEAT120)
   2-Acyl-sn-glycero-3-phosphoethanolamine (n-C12:0) + ATP + Dodecanoate (n-C12:0) → AMP + Phosphatidylethanolamine (didodecanoyl, n-C12:0) + Diphosphate  (cytosol)
   Genes: WP_083463514.1

10. 2-acyl-glycerophospho-glycerol acyltransferase (n-C12:0) (2AGPGAT120)
   2-Acyl-sn-glycero-3-phosphoglycerol (n-C12:0) + ATP + Dodecanoate (n-C12:0) → AMP + Phosphatidylglycerol (didodecanoyl, n-C12:0) + Diphosphate  (cytosol)
   Genes: WP_083463514.1

11. Acyl-(acyl carrier protein):phosphate acyltransferase (C14:0) (ACPPAT140)
   H+ + Myristoyl-ACP (n-C14:0ACP) + Phosphate → Acyl carrier protein + Tetradecanoyl-phosphate (n-C14:0)  (cytosol)
   Genes: WP_054361126.1 or (WP_054361047.1 and WP_054361126.1)

12. Acyl-phosphate:glycerol-3-phosphate acyltransferase (C14:0) (APG3PAT140)
   Glycerol 3-phosphate + Tetradecanoyl-phosphate (n-C14:0) → 1-tetradecanoyl-sn-glycerol 3-phosphate + H+ + Phosphate  (cytosol)
   Genes: WP_054357182.1

13. 1-tetradecanoyl-sn-glycerol 3-phosphate O-acyltransferase (n-C14:0) (AGPAT140), EC 2.3.1.51
   1-tetradecanoyl-sn-glycerol 3-phosphate + Myristoyl-ACP (n-C14:0ACP) → Acyl carrier protein + 1,2-ditetradecanoyl-sn-glycerol 3-phosphate  (cytosol)
   Genes: WP_054362158.1 or WP_083463527.1

14. CDP-diacylglycerol synthetase (n-C14:0) (DASYN140), EC 2.7.7.41
   CTP + H+ + 1,2-ditetradecanoyl-sn-glycerol 3-phosphate → CDP-1,2-ditetradecanoylglycerol + Diphosphate  (cytosol)
   Genes: WP_054362298.1

15. Phosphatidylglycerol synthase (n-C14:0) (PGSA140)
   CDP-1,2-ditetradecanoylglycerol + Glycerol 3-phosphate → CMP + H+ + Phosphatidylglycerophosphate (ditetradecanoyl, n-C14:0)  (cytosol)
   Genes: WP_054360612.1 or WP_054361776.1

16. Phosphatidylserine syntase (n-C14:0) (PSSA140)
   CDP-1,2-ditetradecanoylglycerol + L-Serine → CMP + H+ + Phosphatidylserine (ditetradecanoyl, n-C14:0)  (cytosol)

17. Phosphatidylserine decarboxylase (n-C14:0) (PSD140)
   H+ + Phosphatidylserine (ditetradecanoyl, n-C14:0) → CO2 + Phosphatidylethanolamine (ditetradecanoyl, n-C14:0)  (cytosol)
   Genes: WP_054361238.1

18. Acylphosphatase (C14:0) (APH140)
   H2O + Tetradecanoyl-phosphate (n-C14:0) → 2 H+ + Phosphate + Tetradecanoate (n-C14:0)  (cytosol)
   Genes: WP_054361030.1

19. 2-acyl-glycerophospho-ethanolamine acyltransferase (n-C14:0) (2AGPEAT140)
   2-Acyl-sn-glycero-3-phosphoethanolamine (n-C14:0) + ATP + Tetradecanoate (n-C14:0) → AMP + Phosphatidylethanolamine (ditetradecanoyl, n-C14:0) + Diphosphate  (cytosol)
   Genes: WP_083463514.1

20. 2-acyl-glycerophospho-glycerol acyltransferase (n-C14:0) (2AGPGAT140)
   2-Acyl-sn-glycero-3-phosphoglycerol (n-C14:0) + ATP + Tetradecanoate (n-C14:0) → AMP + Phosphatidylglycerol (ditetradecanoyl, n-C14:0) + Diphosphate  (cytosol)
   Genes: WP_083463514.1

21. Acyl-(acyl carrier protein):phosphate acyltransferase (C14:1) (ACPPAT141)
   H+ + Phosphate + Cis-tetradec-7-enoyl-[acyl-carrier protein] (n-C14:1) → Acyl carrier protein + Tetradecanoyl-phosphate (n-C14:1)  (cytosol)
   Genes: WP_054361126.1 or (WP_054361047.1 and WP_054361126.1)

22. Acyl-phosphate:glycerol-3-phosphate acyltransferase (C14:1) (APG3PAT141)
   Glycerol 3-phosphate + Tetradecanoyl-phosphate (n-C14:1) → 1-tetradec-7-enoyl-sn-glycerol 3-phosphate + H+ + Phosphate  (cytosol)
   Genes: WP_054357182.1

23. 1-tetradec-7-enoyl-sn-glycerol 3-phosphate O-acyltransferase (n-C14:1) (AGPAT141), EC 2.3.1.51
   1-tetradec-7-enoyl-sn-glycerol 3-phosphate + Cis-tetradec-7-enoyl-[acyl-carrier protein] (n-C14:1) → Acyl carrier protein + 1,2-ditetradec-7-enoyl-sn-glycerol 3-phosphate  (cytosol)
   Genes: WP_054362158.1

24. CDP-diacylglycerol synthetase (n-C14:1) (DASYN141), EC 2.7.7.41
   CTP + H+ + 1,2-ditetradec-7-enoyl-sn-glycerol 3-phosphate → CDP-1,2-ditetradec-7-enoylglycerol + Diphosphate  (cytosol)
   Genes: WP_054362298.1

25. Phosphatidylglycerol synthase (n-C14:1) (PGSA141)
   CDP-1,2-ditetradec-7-enoylglycerol + Glycerol 3-phosphate → CMP + H+ + Phosphatidylglycerophosphate (ditetradec-7-enoyl, n-C14:1)  (cytosol)
   Genes: WP_054360612.1 or WP_054361776.1

26. Phosphatidylserine syntase (n-C14:1) (PSSA141)
   CDP-1,2-ditetradec-7-enoylglycerol + L-Serine → CMP + H+ + Phosphatidylserine (ditetradec-7-enoyl, n-C14:1)  (cytosol)

27. Phosphatidylserine decarboxylase (n-C14:1) (PSD141)
   H+ + Phosphatidylserine (ditetradec-7-enoyl, n-C14:1) → CO2 + Phosphatidylethanolamine (ditetradec-7-enoyl, n-C14:1)  (cytosol)
   Genes: WP_054361238.1

28. Acylphosphatase (C14:1) (APH141)
   H2O + Tetradecanoyl-phosphate (n-C14:1) → 2 H+ + Phosphate + Tetradecenoate (n-C14:1)  (cytosol)
   Genes: WP_054361030.1

29. 2-acyl-glycerophospho-ethanolamine acyltransferase (n-C14:1) (2AGPEAT141)
   2-Acyl-sn-glycero-3-phosphoethanolamine (n-C14:1) + ATP + Tetradecenoate (n-C14:1) → AMP + Phosphatidylethanolamine (ditetradec-7-enoyl, n-C14:1) + Diphosphate  (cytosol)
   Genes: WP_083463514.1

30. 2-acyl-glycerophospho-glycerol acyltransferase (n-C14:1) (2AGPGAT141)
   2-Acyl-sn-glycero-3-phosphoglycerol (n-C14:1) + ATP + Tetradecenoate (n-C14:1) → AMP + Phosphatidylglycerol (ditetradec-7-enoyl, n-C14:1) + Diphosphate  (cytosol)
   Genes: WP_083463514.1

31. Acyl-(acyl carrier protein):phosphate acyltransferase (C16:0) (ACPPAT160)
   H+ + Palmitoyl-ACP (n-C16:0ACP) + Phosphate → Acyl carrier protein + Hexadecanoyl-phosphate (n-C16:0)  (cytosol)
   Genes: WP_054361126.1 or (WP_054361047.1 and WP_054361126.1)

32. Acyl-phosphate:glycerol-3-phosphate acyltransferase (C16:0) (APG3PAT160)
   Glycerol 3-phosphate + Hexadecanoyl-phosphate (n-C16:0) → 1-hexadecanoyl-sn-glycerol 3-phosphate + H+ + Phosphate  (cytosol)
   Genes: WP_054357182.1

33. 1-hexadecanoyl-sn-glycerol 3-phosphate O-acyltransferase (n-C16:0) (AGPAT160), EC 2.3.1.51
   1-hexadecanoyl-sn-glycerol 3-phosphate + Palmitoyl-ACP (n-C16:0ACP) → Acyl carrier protein + 1,2-dihexadecanoyl-sn-glycerol 3-phosphate  (cytosol)
   Genes: WP_054362158.1 or WP_083463527.1

34. CDP-diacylglycerol synthetase (n-C16:0) (DASYN160), EC 2.7.7.41
   CTP + H+ + 1,2-dihexadecanoyl-sn-glycerol 3-phosphate → CDP-1,2-dihexadecanoylglycerol + Diphosphate  (cytosol)
   Genes: WP_054362298.1

35. Phosphatidylglycerol synthase (n-C16:0) (PGSA160), EC 2.7.8.5
   CDP-1,2-dihexadecanoylglycerol + Glycerol 3-phosphate → CMP + H+ + Phosphatidylglycerophosphate (dihexadecanoyl, n-C16:0)  (cytosol)
   Genes: WP_054360612.1 or WP_054361776.1

36. Phosphatidylserine syntase (n-C16:0) (PSSA160), EC 2.7.8.8
   CDP-1,2-dihexadecanoylglycerol + L-Serine → CMP + H+ + Phosphatidylserine (dihexadecanoyl, n-C16:0)  (cytosol)
   Genes: WP_054361239.1

37. Phosphatidylserine decarboxylase (n-C16:0) (PSD160), EC 4.1.1.65
   H+ + Phosphatidylserine (dihexadecanoyl, n-C16:0) → CO2 + Phosphatidylethanolamine (dihexadecanoyl, n-C16:0)  (cytosol)
   Genes: WP_054361238.1

38. Acylphosphatase (C16:0) (APH160)
   H2O + Hexadecanoyl-phosphate (n-C16:0) → 2 H+ + Hexadecanoate (n-C16:0) + Phosphate  (cytosol)
   Genes: WP_054361030.1

39. 2-acyl-glycerophospho-ethanolamine acyltransferase (n-C16:0) (2AGPEAT160), EC 2.3.1.40
   2-Acyl-sn-glycero-3-phosphoethanolamine (n-C16:0) + ATP + Hexadecanoate (n-C16:0) → AMP + Phosphatidylethanolamine (dihexadecanoyl, n-C16:0) + Diphosphate  (cytosol)
   Genes: WP_083463514.1

40. 2-acyl-glycerophospho-glycerol acyltransferase (n-C16:0) (2AGPGAT160)
   2-Acyl-sn-glycero-3-phosphoglycerol (n-C16:0) + ATP + Hexadecanoate (n-C16:0) → AMP + Phosphatidylglycerol (dihexadecanoyl, n-C16:0) + Diphosphate  (cytosol)
   Genes: WP_083463514.1

41. Acyl-(acyl carrier protein):phosphate acyltransferase (C16:1) (ACPPAT161)
   H+ + Cis-hexadec-9-enoyl-[acyl-carrier protein] (n-C16:1) + Phosphate → Acyl carrier protein + Hexadecanoyl-phosphate (n-C16:1)  (cytosol)
   Genes: WP_054361126.1 or (WP_054361047.1 and WP_054361126.1)

42. Acyl-phosphate:glycerol-3-phosphate acyltransferase (C16:1) (APG3PAT161)
   Glycerol 3-phosphate + Hexadecanoyl-phosphate (n-C16:1) → 1-hexadec-9-enoyl-sn-glycerol 3-phosphate + H+ + Phosphate  (cytosol)
   Genes: WP_054357182.1

43. 1-hexadec-7-enoyl-sn-glycerol 3-phosphate O-acyltransferase (n-C16:1) (AGPAT161), EC 2.3.1.51
   1-hexadec-9-enoyl-sn-glycerol 3-phosphate + Cis-hexadec-9-enoyl-[acyl-carrier protein] (n-C16:1) → Acyl carrier protein + 1,2-dihexadec-9-enoyl-sn-glycerol 3-phosphate  (cytosol)
   Genes: WP_054362158.1 or WP_083463527.1

44. CDP-diacylglycerol synthetase (n-C16:1) (DASYN161), EC 2.7.7.41
   CTP + H+ + 1,2-dihexadec-9-enoyl-sn-glycerol 3-phosphate → CDP-1,2-dihexadec-9-enoylglycerol + Diphosphate  (cytosol)
   Genes: WP_054362298.1

45. Phosphatidylglycerol synthase (n-C16:1) (PGSA161), EC 2.7.8.5
   CDP-1,2-dihexadec-9-enoylglycerol + Glycerol 3-phosphate → CMP + H+ + Phosphatidylglycerophosphate (dihexadec-9-enoyl, n-C16:1)  (cytosol)
   Genes: WP_054360612.1 or WP_054361776.1

46. Phosphatidylserine syntase (n-C16:1) (PSSA161), EC 2.7.8.8
   CDP-1,2-dihexadec-9-enoylglycerol + L-Serine → CMP + H+ + Phosphatidylserine (dihexadec-9-enoyl, n-C16:1)  (cytosol)

47. Phosphatidylserine decarboxylase (n-C16:1) (PSD161), EC 4.1.1.65
   H+ + Phosphatidylserine (dihexadec-9-enoyl, n-C16:1) → CO2 + Phosphatidylethanolamine (dihexadec-9enoyl, n-C16:1)  (cytosol)
   Genes: WP_054361238.1

48. Acylphosphatase (C16:1) (APH161)
   H2O + Hexadecanoyl-phosphate (n-C16:1) → 2 H+ + Hexadecenoate (n-C16:1) + Phosphate  (cytosol)
   Genes: WP_054361030.1

49. 2-acyl-glycerophospho-ethanolamine acyltransferase (n-C16:1) (2AGPEAT161)
   2-Acyl-sn-glycero-3-phosphoethanolamine (n-C16:1) + ATP + Hexadecenoate (n-C16:1) → AMP + Phosphatidylethanolamine (dihexadec-9enoyl, n-C16:1) + Diphosphate  (cytosol)
   Genes: WP_083463514.1

50. 2-acyl-glycerophospho-glycerol acyltransferase (n-C16:1) (2AGPGAT161)
   2-Acyl-sn-glycero-3-phosphoglycerol (n-C16:1) + ATP + Hexadecenoate (n-C16:1) → AMP + Phosphatidylglycerol (dihexadec-9-enoyl, n-C16:1) + Diphosphate  (cytosol)
   Genes: WP_083463514.1

51. Acyl-(acyl carrier protein):phosphate acyltransferase (C18:0) (ACPPAT180)
   H+ + Octadecanoyl-ACP (n-C18:0ACP) + Phosphate → Acyl carrier protein + Octadecanoyl-phosphate (n-C18:0)  (cytosol)
   Genes: WP_054361126.1 or (WP_054361047.1 and WP_054361126.1)

52. Acyl-phosphate:glycerol-3-phosphate acyltransferase (C18:0) (APG3PAT180)
   Glycerol 3-phosphate + Octadecanoyl-phosphate (n-C18:0) → 1-octadecanoyl-sn-glycerol 3-phosphate + H+ + Phosphate  (cytosol)
   Genes: WP_054357182.1

53. 1-octadecanoyl-sn-glycerol 3-phosphate O-acyltransferase (n-C18:0) (AGPAT180), EC 2.3.1.51
   1-octadecanoyl-sn-glycerol 3-phosphate + Octadecanoyl-ACP (n-C18:0ACP) → Acyl carrier protein + 1,2-dioctadecanoyl-sn-glycerol 3-phosphate  (cytosol)
   Genes: WP_054362158.1 or WP_083463527.1

54. CDP-diacylglycerol synthetase (n-C18:0) (DASYN180), EC 2.7.7.41
   CTP + H+ + 1,2-dioctadecanoyl-sn-glycerol 3-phosphate → CDP-1,2-dioctadecanoylglycerol + Diphosphate  (cytosol)
   Genes: WP_054362298.1

55. Phosphatidylglycerol synthase (n-C18:0) (PGSA180), EC 2.7.8.5
   CDP-1,2-dioctadecanoylglycerol + Glycerol 3-phosphate → CMP + H+ + Phosphatidylglycerophosphate (dioctadecanoyl, n-C18:0)  (cytosol)
   Genes: WP_054360612.1 or WP_054361776.1

56. Phosphatidylserine syntase (n-C18:0) (PSSA180), EC 2.7.8.8
   CDP-1,2-dioctadecanoylglycerol + L-Serine → CMP + H+ + Phosphatidylserine (dioctadecanoyl, n-C18:0)  (cytosol)
   Genes: WP_054361239.1

57. Phosphatidylserine decarboxylase (n-C18:0) (PSD180), EC 4.1.1.65
   H+ + Phosphatidylserine (dioctadecanoyl, n-C18:0) → CO2 + Phosphatidylethanolamine (dioctadecanoyl, n-C18:0)  (cytosol)
   Genes: WP_054361238.1

58. Acylphosphatase (C18:0) (APH180)
   H2O + Octadecanoyl-phosphate (n-C18:0) → 2 H+ + Octadecanoate (n-C18:0) + Phosphate  (cytosol)
   Genes: WP_054361030.1

59. 2-acyl-glycerophospho-ethanolamine acyltransferase (n-C18:0) (2AGPEAT180), EC 2.3.1.40
   2-Acyl-sn-glycero-3-phosphoethanolamine (n-C18:0) + ATP + Octadecanoate (n-C18:0) → AMP + Phosphatidylethanolamine (dioctadecanoyl, n-C18:0) + Diphosphate  (cytosol)
   Genes: WP_083463514.1

60. 2-acyl-glycerophospho-glycerol acyltransferase (n-C18:0) (2AGPGAT180)
   2-Acyl-sn-glycero-3-phosphoglycerol (n-C18:0) + ATP + Octadecanoate (n-C18:0) → AMP + Phosphatidylglycerol (dioctadecanoyl, n-C18:0) + Diphosphate  (cytosol)
   Genes: WP_083463514.1

61. Acyl-(acyl carrier protein):phosphate acyltransferase (C18:1) (ACPPAT181)
   H+ + Cis-octadec-11-enoyl-[acyl-carrier protein] (n-C18:1) + Phosphate → Acyl carrier protein + Octadecanoyl-phosphate (n-C18:1)  (cytosol)
   Genes: WP_054361126.1 or (WP_054361047.1 and WP_054361126.1)

62. Acyl-phosphate:glycerol-3-phosphate acyltransferase (C18:1) (APG3PAT181)
   Glycerol 3-phosphate + Octadecanoyl-phosphate (n-C18:1) → 1-octadec-11-enoyl-sn-glycerol 3-phosphate + H+ + Phosphate  (cytosol)
   Genes: WP_054357182.1

63. 1-octadec-7-enoyl-sn-glycerol 3-phosphate O-acyltransferase (n-C18:1) (AGPAT181), EC 2.3.1.51
   1-octadec-11-enoyl-sn-glycerol 3-phosphate + Cis-octadec-11-enoyl-[acyl-carrier protein] (n-C18:1) → Acyl carrier protein + 1,2-dioctadec-11-enoyl-sn-glycerol 3-phosphate  (cytosol)
   Genes: WP_054362158.1 or WP_083463527.1

64. CDP-diacylglycerol synthetase (n-C18:1) (DASYN181), EC 2.7.7.41
   CTP + H+ + 1,2-dioctadec-11-enoyl-sn-glycerol 3-phosphate → CDP-1,2-dioctadec-11-enoylglycerol + Diphosphate  (cytosol)
   Genes: WP_054362298.1

65. Phosphatidylglycerol synthase (n-C18:1) (PGSA181), EC 2.7.8.5
   CDP-1,2-dioctadec-11-enoylglycerol + Glycerol 3-phosphate → CMP + H+ + Phosphatidylglycerophosphate (dioctadec-11-enoyl, n-C18:1)  (cytosol)
   Genes: WP_054360612.1 or WP_054361776.1

66. Phosphatidylserine syntase (n-C18:1) (PSSA181), EC 2.7.8.8
   CDP-1,2-dioctadec-11-enoylglycerol + L-Serine → CMP + H+ + Phosphatidylserine (dioctadec-11-enoyl, n-C18:1)  (cytosol)

67. Phosphatidylserine decarboxylase (n-C18:1) (PSD181), EC 4.1.1.65
   H+ + Phosphatidylserine (dioctadec-11-enoyl, n-C18:1) → CO2 + Phosphatidylethanolamine (dioctadec-11-enoyl, n-C18:1)  (cytosol)
   Genes: WP_054361238.1

68. Acylphosphatase (C18:1) (APH181)
   H2O + Octadecanoyl-phosphate (n-C18:1) → 2 H+ + Octadecenoate (n-C18:1) + Phosphate  (cytosol)
   Genes: WP_054361030.1

69. 2-acyl-glycerophospho-ethanolamine acyltransferase (n-C18:1) (2AGPEAT181)
   2-Acyl-sn-glycero-3-phosphoethanolamine (n-C18:1) + ATP + Octadecenoate (n-C18:1) → AMP + Phosphatidylethanolamine (dioctadec-11-enoyl, n-C18:1) + Diphosphate  (cytosol)
   Genes: WP_083463514.1

70. 2-acyl-glycerophospho-glycerol acyltransferase (n-C18:1) (2AGPGAT181)
   2-Acyl-sn-glycero-3-phosphoglycerol (n-C18:1) + ATP + Octadecenoate (n-C18:1) → AMP + Phosphatidylglycerol (dioctadec-11-enoyl, n-C18:1) + Diphosphate  (cytosol)
   Genes: WP_083463514.1

71. Glycerophosphodiester phosphodiesterase (Glycerophosphocholine) (GPDDA1), EC 3.1.4.46
   Sn-Glycero-3-phosphocholine + H2O → Choline + Glycerol 3-phosphate + H+  (cytosol)
   Genes: WP_054357232.1

72. Glycerol-3-phosphate dehydrogenase (NAD) (G3PD1), EC 1.1.1.94
   Glycerol 3-phosphate + Nicotinamide adenine dinucleotide ⇌ Dihydroxyacetone phosphate + H+ + Nicotinamide adenine dinucleotide - reduced  (cytosol)
   Genes: WP_054357774.1 or WP_054359174.1 or WP_054359833.1

73. Lysophospholipase L2 (2-acylglycerophosphoethanolamine, n-C12:0) (LPLIPAL2E120)
   2-Acyl-sn-glycero-3-phosphoethanolamine (n-C12:0) + H2O → Dodecanoate (n-C12:0) + Sn-Glycero-3-phosphoethanolamine + H+  (cytosol)
   Genes: WP_054358444.1

74. Glycerophosphodiester phosphodiesterase (Glycerophosphoethanolamine) (GPDDA2), EC 3.1.4.46
   Sn-Glycero-3-phosphoethanolamine + H2O → Ethanolamine + Glycerol 3-phosphate + H+  (cytosol)
   Genes: WP_054357232.1

75. Lysophospholipase L2 (2-acylglycerophosphoethanolamine, n-C14:0) (LPLIPAL2E140)
   2-Acyl-sn-glycero-3-phosphoethanolamine (n-C14:0) + H2O → Sn-Glycero-3-phosphoethanolamine + H+ + Tetradecanoate (n-C14:0)  (cytosol)
   Genes: WP_054358444.1

76. Lysophospholipase L2 (2-acylglycerophosphoethanolamine, n-C14:1) (LPLIPAL2E141)
   2-Acyl-sn-glycero-3-phosphoethanolamine (n-C14:1) + H2O → Sn-Glycero-3-phosphoethanolamine + H+ + Tetradecenoate (n-C14:1)  (cytosol)
   Genes: WP_054358444.1

77. Lysophospholipase L2 (2-acylglycerophosphoethanolamine, n-C16:0) (LPLIPAL2E160), EC 3.1.1.5
   2-Acyl-sn-glycero-3-phosphoethanolamine (n-C16:0) + H2O → Sn-Glycero-3-phosphoethanolamine + H+ + Hexadecanoate (n-C16:0)  (cytosol)
   Genes: WP_054358444.1

78. Lysophospholipase L2 (2-acylglycerophosphoethanolamine, n-C16:1) (LPLIPAL2E161)
   2-Acyl-sn-glycero-3-phosphoethanolamine (n-C16:1) + H2O → Sn-Glycero-3-phosphoethanolamine + H+ + Hexadecenoate (n-C16:1)  (cytosol)
   Genes: WP_054358444.1

79. Lysophospholipase L2 (2-acylglycerophosphoethanolamine, n-C18:0) (LPLIPAL2E180), EC 3.1.1.5
   2-Acyl-sn-glycero-3-phosphoethanolamine (n-C18:0) + H2O → Sn-Glycero-3-phosphoethanolamine + H+ + Octadecanoate (n-C18:0)  (cytosol)
   Genes: WP_054358444.1

80. Lysophospholipase L2 (2-acylglycerophosphoethanolamine, n-C18:1) (LPLIPAL2E181)
   2-Acyl-sn-glycero-3-phosphoethanolamine (n-C18:1) + H2O → Sn-Glycero-3-phosphoethanolamine + H+ + Octadecenoate (n-C18:1)  (cytosol)
   Genes: WP_054358444.1

81. Lysophospholipase L2 (2-acylglycerophosphoglycerol, n-C12:0) (LPLIPAL2G120)
   2-Acyl-sn-glycero-3-phosphoglycerol (n-C12:0) + H2O → Dodecanoate (n-C12:0) + Glycerophosphoglycerol + H+  (cytosol)
   Genes: WP_054358444.1

82. Glycerophosphodiester phosphodiesterase (Glycerophosphoglycerol) (GPDDA4), EC 3.1.4.46
   Glycerophosphoglycerol + H2O → Glycerol + Glycerol 3-phosphate + H+  (cytosol)
   Genes: WP_054357232.1

83. Lysophospholipase L2 (2-acylglycerophosphoglycerol, n-C14:0) (LPLIPAL2G140)
   2-Acyl-sn-glycero-3-phosphoglycerol (n-C14:0) + H2O → Glycerophosphoglycerol + H+ + Tetradecanoate (n-C14:0)  (cytosol)
   Genes: WP_054358444.1

84. Lysophospholipase L2 (2-acylglycerophosphoglycerol, n-C14:1) (LPLIPAL2G141)
   2-Acyl-sn-glycero-3-phosphoglycerol (n-C14:1) + H2O → Glycerophosphoglycerol + H+ + Tetradecenoate (n-C14:1)  (cytosol)
   Genes: WP_054358444.1

85. Lysophospholipase L2 (2-acylglycerophosphoglycerol, n-C16:0) (LPLIPAL2G160)
   2-Acyl-sn-glycero-3-phosphoglycerol (n-C16:0) + H2O → Glycerophosphoglycerol + H+ + Hexadecanoate (n-C16:0)  (cytosol)
   Genes: WP_054358444.1

86. Lysophospholipase L2 (2-acylglycerophosphoglycerol, n-C16:1) (LPLIPAL2G161)
   2-Acyl-sn-glycero-3-phosphoglycerol (n-C16:1) + H2O → Glycerophosphoglycerol + H+ + Hexadecenoate (n-C16:1)  (cytosol)
   Genes: WP_054358444.1

87. Lysophospholipase L2 (2-acylglycerophosphoglycerol, n-C18:0) (LPLIPAL2G180)
   2-Acyl-sn-glycero-3-phosphoglycerol (n-C18:0) + H2O → Glycerophosphoglycerol + H+ + Octadecanoate (n-C18:0)  (cytosol)
   Genes: WP_054358444.1

88. Lysophospholipase L2 (2-acylglycerophosphoglycerol, n-C18:1) (LPLIPAL2G181)
   2-Acyl-sn-glycero-3-phosphoglycerol (n-C18:1) + H2O → Glycerophosphoglycerol + H+ + Octadecenoate (n-C18:1)  (cytosol)
   Genes: WP_054358444.1

89. Phosphatidylglycerol phosphate phosphatase (periplasm, n-C14:0) (PGPP120pp), EC 3.1.3.27
   H2O + Phosphatidylglycerophosphate (didodecanoyl, n-C12:0) → Phosphatidylglycerol (didodecanoyl, n-C12:0) + Phosphate  (periplasm)

90. Phospholipase A1 (phosphatidylglycerol, n-C12:0) (periplasm) (PLIPA1G120pp)
   H2O + Phosphatidylglycerol (didodecanoyl, n-C12:0) → 2-Acyl-sn-glycero-3-phosphoglycerol (n-C12:0) + Dodecanoate (n-C12:0) + H+  (periplasm)

91. Phospholipase A2 (phosphatidylglycerol, n-C12:0) (periplasm) (PLIPA2G120pp)
   H2O + Phosphatidylglycerol (didodecanoyl, n-C12:0) → 1-Acyl-sn-glycero-3-phosphoglycerol (n-C12:0) + Dodecanoate (n-C12:0) + H+  (periplasm)

92. Lysophospholipase L1 (2-acylglycerophosphoglycerol, n-C12:0) (periplasm) (LPLIPAL1G120pp)
   1-Acyl-sn-glycero-3-phosphoglycerol (n-C12:0) + H2O → Dodecanoate (n-C12:0) + Glycerophosphoglycerol + H+  (periplasm)
   Genes: WP_054360039.1

93. Phosphatidylglycerol phosphate phosphatase (periplasm, n-C14:0) (PGPP140pp)
   H2O + Phosphatidylglycerophosphate (ditetradecanoyl, n-C14:0) → Phosphatidylglycerol (ditetradecanoyl, n-C14:0) + Phosphate  (periplasm)

94. Phospholipase A1 (phosphatidylglycerol, n-C14:0) (periplasm) (PLIPA1G140pp)
   H2O + Phosphatidylglycerol (ditetradecanoyl, n-C14:0) → 2-Acyl-sn-glycero-3-phosphoglycerol (n-C14:0) + H+ + Tetradecanoate (n-C14:0)  (periplasm)

95. Phosphatidylglycerol phosphate phosphatase (periplasm, n-C14:1) (PGPP141pp)
   H2O + Phosphatidylglycerophosphate (ditetradec-7-enoyl, n-C14:1) → Phosphatidylglycerol (ditetradec-7-enoyl, n-C14:1) + Phosphate  (periplasm)

96. Phospholipase A1 (phosphatidylglycerol, n-C14:1) (periplasm) (PLIPA1G141pp)
   H2O + Phosphatidylglycerol (ditetradec-7-enoyl, n-C14:1) → 2-Acyl-sn-glycero-3-phosphoglycerol (n-C14:1) + H+ + Tetradecenoate (n-C14:1)  (periplasm)

97. Phosphatidylglycerol phosphate phosphatase (periplasm, n-C16:0) (PGPP160pp), EC 3.1.3.27
   H2O + Phosphatidylglycerophosphate (dihexadecanoyl, n-C16:0) → Phosphatidylglycerol (dihexadecanoyl, n-C16:0) + Phosphate  (periplasm)

98. Phospholipase A1 (phosphatidylglycerol, n-C16:0) (periplasm) (PLIPA1G160pp)
   H2O + Phosphatidylglycerol (dihexadecanoyl, n-C16:0) → 2-Acyl-sn-glycero-3-phosphoglycerol (n-C16:0) + H+ + Hexadecanoate (n-C16:0)  (periplasm)

99. Phosphatidylglycerol phosphate phosphatase (periplasm, n-C16:1) (PGPP161pp), EC 3.1.3.27
   H2O + Phosphatidylglycerophosphate (dihexadec-9-enoyl, n-C16:1) → Phosphatidylglycerol (dihexadec-9-enoyl, n-C16:1) + Phosphate  (periplasm)

100. Phospholipase A1 (phosphatidylglycerol, n-C16:1) (periplasm) (PLIPA1G161pp)
   H2O + Phosphatidylglycerol (dihexadec-9-enoyl, n-C16:1) → 2-Acyl-sn-glycero-3-phosphoglycerol (n-C16:1) + H+ + Hexadecenoate (n-C16:1)  (periplasm)

101. Phosphatidylglycerol phosphate phosphatase (periplasm, n-C18:0) (PGPP180pp), EC 3.1.3.27
   H2O + Phosphatidylglycerophosphate (dioctadecanoyl, n-C18:0) → Phosphatidylglycerol (dioctadecanoyl, n-C18:0) + Phosphate  (periplasm)

102. Phospholipase A1 (phosphatidylglycerol, n-C18:0) (periplasm) (PLIPA1G180pp)
   H2O + Phosphatidylglycerol (dioctadecanoyl, n-C18:0) → 2-Acyl-sn-glycero-3-phosphoglycerol (n-C18:0) + H+ + Octadecanoate (n-C18:0)  (periplasm)

103. Phosphatidylglycerol phosphate phosphatase (periplasm, n-C18:1) (PGPP181pp), EC 3.1.3.27
   H2O + Phosphatidylglycerophosphate (dioctadec-11-enoyl, n-C18:1) → Phosphatidylglycerol (dioctadec-11-enoyl, n-C18:1) + Phosphate  (periplasm)

104. Phospholipase A1 (phosphatidylglycerol, n-C18:1) (periplasm) (PLIPA1G181pp)
   H2O + Phosphatidylglycerol (dioctadec-11-enoyl, n-C18:1) → 2-Acyl-sn-glycero-3-phosphoglycerol (n-C18:1) + H+ + Octadecenoate (n-C18:1)  (periplasm)

105. Phospholipase A1 (phosphatidylethanolamine, n-C12:0) (periplasm) (PLIPA1E120pp)
   H2O + Phosphatidylethanolamine (didodecanoyl, n-C12:0) → 2-Acyl-sn-glycero-3-phosphoethanolamine (n-C12:0) + Dodecanoate (n-C12:0) + H+  (periplasm)

106. Phospholipase A1 (phosphatidylethanolamine, n-C14:0) (periplasm) (PLIPA1E140pp)
   H2O + Phosphatidylethanolamine (ditetradecanoyl, n-C14:0) → 2-Acyl-sn-glycero-3-phosphoethanolamine (n-C14:0) + H+ + Tetradecanoate (n-C14:0)  (periplasm)

107. Phospholipase A1 (phosphatidylethanolamine, n-C14:1) (periplasm) (PLIPA1E141pp)
   H2O + Phosphatidylethanolamine (ditetradec-7-enoyl, n-C14:1) → 2-Acyl-sn-glycero-3-phosphoethanolamine (n-C14:1) + H+ + Tetradecenoate (n-C14:1)  (periplasm)

108. Phospholipase A1 (phosphatidylethanolamine, n-C16:1) (periplasm) (PLIPA1E161pp)
   H2O + Phosphatidylethanolamine (dihexadec-9enoyl, n-C16:1) → 2-Acyl-sn-glycero-3-phosphoethanolamine (n-C16:1) + H+ + Hexadecenoate (n-C16:1)  (periplasm)

109. Phospholipase A1 (phosphatidylethanolamine, n-C18:1) (periplasm) (PLIPA1E181pp)
   H2O + Phosphatidylethanolamine (dioctadec-11-enoyl, n-C18:1) → 2-Acyl-sn-glycero-3-phosphoethanolamine (n-C18:1) + H+ + Octadecenoate (n-C18:1)  (periplasm)

110. Phospholipase A2 (phosphatidate, n-C12:0) (periplasm) (PLIPA2A120pp), EC 3.1.1.4
   H2O + 1,2-didodecanoyl-sn-glycerol 3-phosphate → 1-dodecanoyl-sn-glycerol 3-phosphate + Dodecanoate (n-C12:0) + H+  (periplasm)

111. Lysophospholipase L1 (2-acylglycerophosphotidate, n-C12:0) (periplasm) (LPLIPAL1A120pp), EC 3.1.1.5
   1-dodecanoyl-sn-glycerol 3-phosphate + H2O → Dodecanoate (n-C12:0) + Glycerol 3-phosphate + H+  (periplasm)
   Genes: WP_054360039.1

112. Phospholipase A2 (phosphatidate, n-C14:0) (periplasm) (PLIPA2A140pp), EC 3.1.1.4
   H2O + 1,2-ditetradecanoyl-sn-glycerol 3-phosphate → 1-tetradecanoyl-sn-glycerol 3-phosphate + H+ + Tetradecanoate (n-C14:0)  (periplasm)

113. Lysophospholipase L1 (2-acylglycerophosphotidate, n-C14:0) (periplasm) (LPLIPAL1A140pp), EC 3.1.1.5
   1-tetradecanoyl-sn-glycerol 3-phosphate + H2O → Glycerol 3-phosphate + H+ + Tetradecanoate (n-C14:0)  (periplasm)
   Genes: WP_054360039.1

114. Phospholipase A2 (phosphatidate, n-C14:1) (periplasm) (PLIPA2A141pp), EC 3.1.1.4
   H2O + 1,2-ditetradec-7-enoyl-sn-glycerol 3-phosphate → 1-tetradec-7-enoyl-sn-glycerol 3-phosphate + H+ + Tetradecenoate (n-C14:1)  (periplasm)

115. Lysophospholipase L1 (2-acylglycerophosphotidate, n-C14:1) (periplasm) (LPLIPAL1A141pp), EC 3.1.1.5
   1-tetradec-7-enoyl-sn-glycerol 3-phosphate + H2O → Glycerol 3-phosphate + H+ + Tetradecenoate (n-C14:1)  (periplasm)
   Genes: WP_054360039.1

116. Phospholipase A2 (phosphatidate, n-C16:0) (periplasm) (PLIPA2A160pp), EC 3.1.1.4
   H2O + 1,2-dihexadecanoyl-sn-glycerol 3-phosphate → 1-hexadecanoyl-sn-glycerol 3-phosphate + H+ + Hexadecanoate (n-C16:0)  (periplasm)

117. Lysophospholipase L1 (2-acylglycerophosphotidate, n-C16:0) (periplasm) (LPLIPAL1A160pp), EC 3.1.1.5
   1-hexadecanoyl-sn-glycerol 3-phosphate + H2O → Glycerol 3-phosphate + H+ + Hexadecanoate (n-C16:0)  (periplasm)
   Genes: WP_054360039.1

118. Phospholipase A2 (phosphatidate, n-C16:1) (periplasm) (PLIPA2A161pp)
   H2O + 1,2-dihexadec-9-enoyl-sn-glycerol 3-phosphate → 1-hexadec-9-enoyl-sn-glycerol 3-phosphate + H+ + Hexadecenoate (n-C16:1)  (periplasm)

119. Lysophospholipase L1 (2-acylglycerophosphotidate, n-C16:1) (periplasm) (LPLIPAL1A161pp)
   1-hexadec-9-enoyl-sn-glycerol 3-phosphate + H2O → Glycerol 3-phosphate + H+ + Hexadecenoate (n-C16:1)  (periplasm)
   Genes: WP_054360039.1

120. Phospholipase A2 (phosphatidate, n-C18:0) (periplasm) (PLIPA2A180pp), EC 3.1.1.4
   H2O + 1,2-dioctadecanoyl-sn-glycerol 3-phosphate → 1-octadecanoyl-sn-glycerol 3-phosphate + H+ + Octadecanoate (n-C18:0)  (periplasm)

121. Lysophospholipase L1 (2-acylglycerophosphotidate, n-C18:0) (periplasm) (LPLIPAL1A180pp), EC 3.1.1.5
   1-octadecanoyl-sn-glycerol 3-phosphate + H2O → Glycerol 3-phosphate + H+ + Octadecanoate (n-C18:0)  (periplasm)
   Genes: WP_054360039.1

122. Phospholipase A2 (phosphatidate, n-C18:1) (periplasm) (PLIPA2A181pp)
   H2O + 1,2-dioctadec-11-enoyl-sn-glycerol 3-phosphate → 1-octadec-11-enoyl-sn-glycerol 3-phosphate + H+ + Octadecenoate (n-C18:1)  (periplasm)

123. Lysophospholipase L1 (2-acylglycerophosphotidate, n-C18:1) (periplasm) (LPLIPAL1A181pp)
   1-octadec-11-enoyl-sn-glycerol 3-phosphate + H2O → Glycerol 3-phosphate + H+ + Octadecenoate (n-C18:1)  (periplasm)
   Genes: WP_054360039.1

124. Phospholipase A2 (phosphatidylethanolamine, n-C16:0) (periplasm) (PLIPA2E160pp)
   H2O + Phosphatidylethanolamine (dihexadecanoyl, n-C16:0) → 1-Acyl-sn-glycero-3-phosphoethanolamine (n-C16:0) + H+ + Hexadecanoate (n-C16:0)  (periplasm)

125. Lysophospholipase L1 (2-acylglycerophosphoethanolamine, n-C16:0) (periplasm) (LPLIPAL1E160pp)
   1-Acyl-sn-glycero-3-phosphoethanolamine (n-C16:0) + H2O → Sn-Glycero-3-phosphoethanolamine + H+ + Hexadecanoate (n-C16:0)  (periplasm)
   Genes: WP_054360039.1

126. Phospholipase A2 (phosphatidylethanolamine, n-C18:0) (periplasm) (PLIPA2E180pp)
   H2O + Phosphatidylethanolamine (dioctadecanoyl, n-C18:0) → 1-Acyl-sn-glycero-3-phosphoethanolamine (n-C18:0) + H+ + Octadecanoate (n-C18:0)  (periplasm)

127. Lysophospholipase L1 (2-acylglycerophosphoethanolamine, n-C18:0) (periplasm) (LPLIPAL1E180pp)
   1-Acyl-sn-glycero-3-phosphoethanolamine (n-C18:0) + H2O → Sn-Glycero-3-phosphoethanolamine + H+ + Octadecanoate (n-C18:0)  (periplasm)
   Genes: WP_054360039.1